A KEGG organism pathway
Organism: Agrobacterium pusense CFBP5875 (Prokaryotes > Bacteria > Alphaproteobacteria > Agrobacterium)
The steps and any description are KEGG's general ones. This genome's genes are matched to them by orthology.

[Reactions]
- 3-Hydroxyanthranilate => Cinnavalininate. 2 3-Hydroxyanthranilate + 4 Oxygen <=> Cinnavalininate + 2 Superoxide + 2 Hydrogen peroxide + 2 H+ (R02670, EC 1.11.1.21, 1.11.1.6). Catalysed by catalase: CFBP5875_22800; catalase-peroxidase: katG (CFBP5875_22265).
- Indole-3-acetaldehyde => Indole-3-acetate. Indole-3-acetaldehyde + NAD+ + H2O <=> Indole-3-acetate + NADH + H+ (R02678, EC 1.2.1.3). Catalysed by aldehyde dehydrogenase (NAD+): CFBP5875_20890.
- (Indol-3-yl)acetamide => Indole-3-acetate. (Indol-3-yl)acetamide + H2O <=> Indole-3-acetate + Ammonia (R03096, EC 3.5.1.4). Catalysed by amidase: CFBP5875_19290.
- 2-Oxoadipate => Glutaryl-CoA. 2-Oxoadipate + CoA + NAD+ <=> Glutaryl-CoA + CO2 + NADH + H+ (R01933, EC 1.2.1.-). Catalysed by dihydrolipoyl dehydrogenase: lpdA (CFBP5875_05890), CFBP5875_11575; 2-oxoglutarate dehydrogenase E2 component (dihydrolipoamide succinyltransferase): odhB (CFBP5875_11590).
- Glutaryl-CoA => Crotonoyl-CoA. Glutaryl-CoA + Electron-transferring flavoprotein <=> Crotonoyl-CoA + Reduced electron-transferring flavoprotein + CO2 (R02488, EC 1.3.8.6). Catalysed by glutaryl-CoA dehydrogenase: CFBP5875_15570.
- Crotonoyl-CoA => (S)-3-Hydroxybutanoyl-CoA. (S)-3-Hydroxybutanoyl-CoA <=> Crotonoyl-CoA + H2O (R03026, EC 4.2.1.17). Catalysed by enoyl-CoA hydratase: CFBP5875_14160; 3-hydroxyacyl-CoA dehydrogenase / enoyl-CoA hydratase / 3-hydroxybutyryl-CoA epimerase: CFBP5875_00720.
- (S)-3-Hydroxybutanoyl-CoA => Acetoacetyl-CoA. (S)-3-Hydroxybutanoyl-CoA + NAD+ <=> Acetoacetyl-CoA + NADH + H+ (R01975, EC 1.1.1.35). Catalysed by 3-hydroxyacyl-CoA dehydrogenase / enoyl-CoA hydratase / 3-hydroxybutyryl-CoA epimerase: CFBP5875_00720.
- Acetoacetyl-CoA => Acetyl-CoA. 2 Acetyl-CoA <=> CoA + Acetoacetyl-CoA (R00238, EC 2.3.1.9). Catalysed by acetyl-CoA C-acetyltransferase: CFBP5875_00715, CFBP5875_11065, CFBP5875_12260.
- 5-Hydroxyindoleacetaldehyde => 5-Hydroxyindoleacetate. 5-Hydroxyindoleacetaldehyde + NAD+ + H2O <=> 5-Hydroxyindoleacetate + H+ + NADH (R04903, EC 1.2.1.3). Catalysed by aldehyde dehydrogenase (NAD+): CFBP5875_20890.

The pathway described above: Tryptophan metabolism - Agrobacterium pusense CFBP5875
KEGG pathway rpus00380
Class: Metabolism > Amino acid metabolism
